MapMan bin: Amino acid metabolism > biosynthesis > aspartate family > aspartate-derived amino acids > isoleucine > ketol-acid reductoisomerase
Species: Chenopodium quinoa
Database: MapMan bin assignment (PLAZA 5.0)
Identifier: 4.1.2.2.8.4
Parent bin: Amino acid metabolism > biosynthesis > aspartate family > aspartate-derived amino acids > isoleucine

Genes assigned to this bin (2):
- AUR62038932
- LOC110686046 (ketol-acid reductoisomerase, chloroplastic-like)
